Organism: Synechococcus elongatus PCC 7942 = FACHB-805. Proteins placed by automatic annotation (unreviewed entries).

Sub-pathway: D-glyceraldehyde 3-phosphate and glycerone phosphate from D-glucose
Step 4 of 4: fructose-bisphosphate aldolase (EC 4.1.2.13). Genes: Synpcc7942_1443 (Q8VW88)
  beta-D-fructose 1,6-bisphosphate = D-glyceraldehyde 3-phosphate + dihydroxyacetone phosphate [RHEA:14729]

Sub-pathway: D-glyceraldehyde 3-phosphate from glycerone phosphate
Step 1 of 1: triose-phosphate isomerase (EC 5.3.1.1). Genes: tpiA (Synpcc7942_1261, Q31NS8)
  D-glyceraldehyde 3-phosphate = dihydroxyacetone phosphate [RHEA:18585]

Sub-pathway: pyruvate from D-glyceraldehyde 3-phosphate
Step 5 of 5: pyruvate kinase (EC 2.7.1.40). Genes: Synpcc7942_0098 (Q31S39)
  pyruvate + ATP = phosphoenolpyruvate + ADP + H(+) [RHEA:18157]

Not placed at a step:
Other members. Genes: Synpcc7942_0592 (Q31QP5)

Pathway: glycolysis (carbohydrate degradation) in Synechococcus elongatus PCC 7942 = FACHB-805.
